Tetrahydrobiopterin biosynthesis in Poecilia formosa

Class: Cofactor biosynthesis. Proteins placed by automatic annotation (unreviewed entries).

Sub-pathway: tetrahydrobiopterin from 7,8-dihydroneopterin triphosphate
Step 1 of 3: 6-pyruvoyltetrahydropterin synthase (EC 4.2.3.12). Genes: ENSPFOG00000018906.1 (A0A087YLV9)
  7,8-dihydroneopterin 3'-triphosphate = 6-pyruvoyl-5,6,7,8-tetrahydropterin + triphosphate + H(+) [RHEA:22048]
